Pathway: Central carbon metabolism in cancer - Lutra lutra (Eurasian river otter)
KEGG pathway llv05230
Organism: Lutra lutra (Eurasian river otter) (Eukaryotes > Animals > Mammals > Carnivora)
Projected from a reference pathway through KEGG orthologs, so not all of it need apply to this organism.
Class: Human Diseases > Cancer: overview

[Interactions and regulation (reference wiring, genes placed by orthology)]
TP53 indirectly activates SCO2.
SIRT6 inhibits MYC and HIF1A.
KIT group (KIT, MET, RET, EGFR, ERBB2, NTRK1, NTRK3, PDGFRA, PDGFRB, FGFR1, FGFR2, FGFR3, FLT3) indirectly activates HRAS/KRAS/NRAS.
HRAS/KRAS/NRAS activates RAF1.
RAF1 activates MAP2K1/MAP2K2 by phosphorylation.
MAP2K1/MAP2K2 activates MAPK1/MAPK3 by phosphorylation.
MAPK1/MAPK3 activates MYC by phosphorylation.
MYC induces expression of GLS/GLS2, SLC1A5, SLC2A2, SLC2A1, HK1 group (HK1, HKDC1, HK3, HK2), PGAM2/PGAM1, PKM and LDHC group (LDHC, LDHB, 125078725 [LDH], 125092209 [LDH], 125093622 [LDH], 125095937 [LDH], 125095952 [LDH], 125095981 [LDH], 125102305 [LDH], 125105385 [LDH], 125109100 [LDH], 125109539 [LDH]).
TP53 has lost its interaction with SCO2.
TP53 has lost its interaction with G6PD and SLC2A1/SLC2A2.
SIRT6 has lost its interaction with MYC and HIF1A.
HIF1A induces expression of SLC2A1, HK1 group, PGAM2/PGAM1, LDHC group, PKM, PFKL/PFKM/PFKP and PDK1.
EGFR indirectly activates PIK3CD group (PIK3CD, PIK3CA, PIK3CB, PIK3R2, PIK3R3, PIK3R1).
PIK3CD group indirectly activates AKT3/AKT2/AKT1.
AKT3/AKT2/AKT1 indirectly activates MTOR.
MTOR indirectly activates HIF1A and SLC7A5.
ERBB2 indirectly activates PIK3CD group.
MET indirectly activates PIK3CD group.
TP53 has lost its interaction with TIGAR and PTEN.
PDK1 inhibits PDHA1/PDHA2/PDHB.

[Genes]
125078725: L-lactate dehydrogenase A chain isoform X1 [K00016; EC 1.1.1.27]
LDHC (125078726): L-lactate dehydrogenase C chain [K00016; EC 1.1.1.27]
125092209: L-lactate dehydrogenase A chain-like [K00016; EC 1.1.1.27]
125093622: L-lactate dehydrogenase A chain-like isoform X1 [K00016; EC 1.1.1.27]
125095937: L-lactate dehydrogenase B chain-like [K00016; EC 1.1.1.27]
125095952: L-lactate dehydrogenase A chain isoform X1 [K00016; EC 1.1.1.27]
125095981: L-lactate dehydrogenase A chain-like isoform X1 [K00016; EC 1.1.1.27]
125102305: L-lactate dehydrogenase A-like 6A [K00016; EC 1.1.1.27]
125105385: L-lactate dehydrogenase A chain-like isoform X1 [K00016; EC 1.1.1.27]
LDHB (125107199): L-lactate dehydrogenase B chain [K00016; EC 1.1.1.27]
125109100: L-lactate dehydrogenase B chain-like [K00016; EC 1.1.1.27]
125109539: L-lactate dehydrogenase A chain-like isoform X1 [K00016; EC 1.1.1.27]
IDH1 (125095181): isocitrate dehydrogenase [NADP] cytoplasmic [K00031; EC 1.1.1.42]
IDH2 (125103742): isocitrate dehydrogenase [NADP], mitochondrial [K00031; EC 1.1.1.42]
G6PD (125091306): glucose-6-phosphate 1-dehydrogenase isoform X1 [K00036; EC 1.1.1.49, 1.1.1.363]
PDHA1 (125091627): pyruvate dehydrogenase E1 component subunit alpha, somatic form, mitochondrial [K00161; EC 1.2.4.1]
PDHA2 (125094265): pyruvate dehydrogenase E1 component subunit alpha, somatic form, mitochondrial-like [K00161; EC 1.2.4.1]
PDHB (125078360): pyruvate dehydrogenase E1 component subunit beta, mitochondrial [K00162; EC 1.2.4.1]
HK1 (125084280): hexokinase-1 isoform X1 [K00844; EC 2.7.1.1]
HKDC1 (125084281): hexokinase HKDC1 [K00844; EC 2.7.1.1]
HK3 (125099762): hexokinase-3 isoform X1 [K00844; EC 2.7.1.1]
HK2 (125108654): hexokinase-2 [K00844; EC 2.7.1.1]
PFKL (125093473): ATP-dependent 6-phosphofructokinase, liver type [K00850; EC 2.7.1.11]
PFKM (125107773): ATP-dependent 6-phosphofructokinase, muscle type isoform X1 [K00850; EC 2.7.1.11]
PFKP (125107931): ATP-dependent 6-phosphofructokinase, platelet type isoform X1 [K00850; EC 2.7.1.11]
PKM (125105357): pyruvate kinase PKM isoform X1 [K00873; EC 2.7.1.40]
PIK3CD (125096824): phosphatidylinositol 4,5-bisphosphate 3-kinase catalytic subunit delta isoform isoform X1 [K00922; EC 2.7.1.153]
PIK3CA (125100627): phosphatidylinositol 4,5-bisphosphate 3-kinase catalytic subunit alpha isoform [K00922; EC 2.7.1.153]
PIK3CB (125103868): phosphatidylinositol 4,5-bisphosphate 3-kinase catalytic subunit beta isoform [K00922; EC 2.7.1.153]
PTEN (125084450): phosphatidylinositol 3,4,5-trisphosphate 3-phosphatase and dual-specificity protein phosphatase PTEN isoform X1 [K01110; EC 3.1.3.16, 3.1.3.48, 3.1.3.67]
GLS (125094911): glutaminase kidney isoform, mitochondrial isoform X1 [K01425; EC 3.5.1.2]
GLS2 (125107188): glutaminase liver isoform, mitochondrial isoform X1 [K01425; EC 3.5.1.2]
PGAM2 (125080724): phosphoglycerate mutase 2 [K01834; EC 5.4.2.11]
PGAM1 (125085109): phosphoglycerate mutase 1 [K01834; EC 5.4.2.11]
PIK3R2 (125082268): phosphatidylinositol 3-kinase regulatory subunit beta [K02649]
PIK3R3 (125097558): phosphatidylinositol 3-kinase regulatory subunit gamma [K02649]
PIK3R1 (125099801): phosphatidylinositol 3-kinase regulatory subunit alpha isoform X1 [K02649]
HRAS (125078621): GTPase HRas isoform X1 [K02833]
NTRK1 (125085737): high affinity nerve growth factor receptor [K03176; EC 2.7.10.1]
EGFR (125080419): epidermal growth factor receptor [K04361; EC 2.7.10.1]
FGFR1 (125092758): fibroblast growth factor receptor 1 isoform X1 [K04362; EC 2.7.10.1]
PDGFRA (125093724): platelet-derived growth factor receptor alpha [K04363; EC 2.7.10.1]
RAF1 (125108469): RAF proto-oncogene serine/threonine-protein kinase isoform X1 [K04366; EC 2.7.11.1]
MAP2K1 (125105594): dual specificity mitogen-activated protein kinase kinase 1 isoform X1 [K04368; EC 2.7.12.2]
MAP2K2 (125086704): dual specificity mitogen-activated protein kinase kinase 2 [K04369; EC 2.7.12.2]
MAPK1 (125081690): mitogen-activated protein kinase 1 [K04371; EC 2.7.11.24]
MAPK3 (125090203): mitogen-activated protein kinase 3 [K04371; EC 2.7.11.24]
MYC (125098611): myc proto-oncogene protein [K04377]
TP53 (125087037): cellular tumor antigen p53 isoform X1 [K04451]
AKT3 (125086439): RAC-gamma serine/threonine-protein kinase isoform X1 [K04456; EC 2.7.11.1]
AKT2 (125089561): RAC-beta serine/threonine-protein kinase isoform X1 [K04456; EC 2.7.11.1]
AKT1 (125104283): RAC-alpha serine/threonine-protein kinase [K04456; EC 2.7.11.1]
ERBB2 (125087205): receptor tyrosine-protein kinase erbB-2 [K05083; EC 2.7.10.1]
PDGFRB (125100170): platelet-derived growth factor receptor beta isoform X1 [K05089; EC 2.7.10.1]
KIT (125093731): mast/stem cell growth factor receptor Kit isoform X1 [K05091; EC 2.7.10.1]
FLT3 (125096240): receptor-type tyrosine-protein kinase FLT3 isoform X1 [K05092; EC 2.7.10.1]
FGFR2 (125084713): fibroblast growth factor receptor 2 isoform X1 [K05093; EC 2.7.10.1]
FGFR3 (125093458): fibroblast growth factor receptor 3 isoform X1 [K05094; EC 2.7.10.1]
MET (125080939): hepatocyte growth factor receptor isoform X1 [K05099; EC 2.7.10.1]
NTRK3 (125104730): NT-3 growth factor receptor isoform X1 [K05101; EC 2.7.10.1]
RET (125085127): proto-oncogene tyrosine-protein kinase receptor Ret isoform X1 [K05126; EC 2.7.10.1]
SLC1A5 (125089226): neutral amino acid transporter B(0) [K05616]
MTOR (125097001): serine/threonine-protein kinase mTOR [K07203; EC 2.7.11.1]
SLC2A1 (125097900): solute carrier family 2, facilitated glucose transporter member 1 [K07299]
SLC2A2 (125100360): solute carrier family 2, facilitated glucose transporter member 2 isoform X1 [K07593]
KRAS (125106241): GTPase KRas isoform X1 [K07827]
NRAS (125098043): GTPase NRas [K07828]
SLC16A3 (125087060): monocarboxylate transporter 4 [K08180]
HIF1A (125105653): hypoxia-inducible factor 1-alpha [K08268]
SIRT3 (125079297): NAD-dependent protein deacetylase sirtuin-3, mitochondrial-like isoform X1 [K11413; EC 2.3.1.286]
SIRT6 (125086644): NAD-dependent protein deacetylase sirtuin-6 isoform X1 [K11416; EC 2.3.1.286]
PDK1 (125095731): pyruvate dehydrogenase (acetyl-transferring) kinase isozyme 1, mitochondrial isoform X1 [K12077; EC 2.7.11.2]
GCK (125081245): hexokinase-4 [K12407; EC 2.7.1.2]
SLC7A5 (125089948): large neutral amino acids transporter small subunit 1 [K13780]
TIGAR (125105989): fructose-2,6-bisphosphatase TIGAR-like [K14634; EC 3.1.3.46]
SCO2 (125107921): protein SCO2 [K23755]
